# Cellular respiration > oxidative phosphorylation > NADH dehydrogenase complex > non-core modules > beta subcomplex > component NDUFB7

Organism: Chenopodium quinoa
Source: MapMan bin assignment (PLAZA 5.0)

Genes assigned to this bin (2):
- AUR62017789
- LOC110681886 (NADH dehydrogenase [ubiquinone] 1 beta subcomplex subunit 7-like)

Identifier: 2.4.1.4.2.5
Parent bin: Cellular respiration > oxidative phosphorylation > NADH dehydrogenase complex > non-core modules > beta subcomplex
